Pyrimidine degradation in Pseudoleptotrichia goodfellowii JCM16774

Genome GCF_007990505.1 (Fusobacteriota); 6 of 7 orthologous groups present.

- SsuD, Pyrimidine monooxygenase RutA (COG2141; EC 1.14.99.46): FVE72_RS01350 (WP_026736954.1, 348 aa), FVE72_RS09900 (WP_081724209.1, 334 aa)
- PncA, Ureidoacrylate amidohydrolase (COG1335; EC 3.5.1.110): FVE72_RS04805 (WP_026737465.1, 184 aa)
- RidA, Enamine deaminase RidA (COG0251; EC 3.5.99.10): FVE72_RS07705 (WP_006806331.1, 120 aa)
- NfnB, Malonic semialdehyde reductase (COG0778; EC 1.1.1.298): FVE72_RS00555 (WP_026736841.1, 220 aa), FVE72_RS04770 (WP_026737459.1, 250 aa), FVE72_RS04775 (WP_026737460.1, 253 aa)
- YdfG, 3-hydroxy acid dehydrogenase (COG4221; 1.1.1.298;EC 1.1.1.381): FVE72_RS05810 (WP_026737623.1, 252 aa)
- RutF, NADH-flavin reductase (COG1853; EC 1.5.1.42): FVE72_RS02205 (WP_026737074.1, 198 aa), FVE72_RS04570 (WP_026737425.1, 167 aa)
Not found in this genome: UraA (COG2233)
